EMBL GEMs Geobacter lovleyi SZ: Transport, Outer Membrane
Organism: Geobacter lovleyi SZ
18 reactions and 5 genes.
The model file names no subsystems; reactions are grouped by the subsystem or pathway that their identifiers have in BiGG, VMH, KEGG or MetaCyc, so a group may be only a fragment of its pathway.

1. 3,4DHBZt2
   3,4-Dihydroxybenzoate [extracellular space] ⇌ 3,4-Dihydroxybenzoate [periplasm]

2. 3-methylbutanoic acid transport via diffusion (extracellular to periplasm)
   3-Methylbutanoic acid [extracellular space] ⇌ 3-Methylbutanoic acid [periplasm]
   Genes: WP_012468771.1

3. 3OXOADPt LPAREN ex RPAREN
   3-Oxoadipate [extracellular space] ⇌ 3-Oxoadipate [periplasm]

4. 4-hydroxybenzaldehyde transport via diffusion (extracellular to periplasm)
   4-Hydroxybenzaldehyde [extracellular space] ⇌ 4-Hydroxybenzaldehyde [periplasm]
   Genes: WP_012468771.1

5. 4-Hydroxybenzoate transport (extracellular)
   4-Hydroxybenzoate [extracellular space] ⇌ 4-Hydroxybenzoate [periplasm]
   Genes: WP_012468771.1

6. Arsenate transporter (extracellular to periplasm)
   Arsenate [extracellular space] ⇌ Arsenate [periplasm]
   Genes: WP_012468771.1

7. Benzoate transport via diffusion (extracellular to periplasm)
   Benzoate [extracellular space] ⇌ Benzoate [periplasm]
   Genes: WP_012468771.1

8. Catechol transport via diffusion  extracellular to periplasm
   Catechol [extracellular space] ⇌ Catechol [periplasm]

9. Fe-enterobactin transport via ton system (extracellular)
   Fe-enterobactin [extracellular space] + H+ [periplasm] → H+ [cytosol] + Fe-enterobactin [periplasm]

10. Guanine transport via diffusion (extracellular to periplasm)
   Guanine [extracellular space] ⇌ Guanine [periplasm]
   Genes: WP_012468771.1

11. KDO(2)-lipid IV A transport via vector (periplasm to extracellular)
   KDO(2)-lipid IV(A) [periplasm] → KDO(2)-lipid IV(A) [extracellular space]

12. Oxalate:Formate antiporter (extracellular to periplasm)
   Oxalate [extracellular space] ⇌ Oxalate [periplasm]
   Genes: WP_012468771.1

13. Protoheme transport irreversible out via diffusion (periplasm to extracellular)
   Protoheme [periplasm] → Protoheme [extracellular space]

14. Toluene  outer membrane porin transport
   Toluene [extracellular space] ⇌ Toluene [periplasm]
   Genes: WP_012468771.1

15. Novobiocin transport via diffusion (extracellular to periplasm)
   Novobiocin [extracellular space] ⇌ Novobiocin [periplasm]
   Genes: none (spontaneous)

16. Novobiocin transport via TolC system
   H+ [periplasm] + Novobiocin [periplasm] → H+ [cytosol] + Novobiocin [extracellular space]
   Genes: (WP_012468254.1 and WP_012469458.1 and WP_041243555.1) or (WP_012468254.1 and WP_012471459.1 and WP_041243555.1)

17. Rifampin transport via diffusion (extracellular to periplasm)
   Rifampin [extracellular space] ⇌ Rifampin [periplasm]
   Genes: none (spontaneous)

18. Rifampin transport via TolC system
   H+ [periplasm] + Rifampin [periplasm] → H+ [cytosol] + Rifampin [extracellular space]
   Genes: (WP_012468254.1 and WP_012469458.1 and WP_041243555.1) or (WP_012468254.1 and WP_012471459.1 and WP_041243555.1)